L-threonine degradation via oxydo-reductase pathway in Tenacibaculum maritimum NCIMB 2154

Class: Amino-acid degradation. Proteins placed by automatic annotation (unreviewed entries).

Sub-pathway: glycine from L-threonine
Step 2 of 2: glycine C-acetyltransferase (EC 2.3.1.29). Genes: kbl (MARIT_2996, A0A2H1EEE1)
  glycine + acetyl-CoA = (2S)-2-amino-3-oxobutanoate + CoA [RHEA:20736]
